# Vesicle trafficking > regulation of membrane tethering and fusion > RAB-GTPase membrane association > RAB-GTPase geranylgeranyltransferase (RGT) complex

Organism: Ostreococcus lucimarinus
Source: MapMan bin assignment (Mercator4 X4, Ensembl Plants 39)

Vesicle trafficking > regulation of membrane tethering and fusion > RAB-GTPase membrane association > RAB-GTPase geranylgeranyltransferase (RGT) complex > alpha subunit (1):
- OSTLU_43543 (hypothetical protein)

Vesicle trafficking > regulation of membrane tethering and fusion > RAB-GTPase membrane association > RAB-GTPase geranylgeranyltransferase (RGT) complex > beta subunit (1):
OSTLU_17209

Vesicle trafficking > regulation of membrane tethering and fusion > RAB-GTPase membrane association > RAB-GTPase geranylgeranyltransferase (RGT) complex > accessory component (1):
- OSTLU_17984 (hypothetical protein)

Identifier: 22.9.4.1
Parent bin: Vesicle trafficking > regulation of membrane tethering and fusion > RAB-GTPase membrane association
Child terms with annotated genes: Vesicle trafficking > regulation of membrane tethering and fusion > RAB-GTPase membrane association > RAB-GTPase geranylgeranyltransferase (RGT) complex > alpha subunit (1); Vesicle trafficking > regulation of membrane tethering and fusion > RAB-GTPase membrane association > RAB-GTPase geranylgeranyltransferase (RGT) complex > beta subunit (1); Vesicle trafficking > regulation of membrane tethering and fusion > RAB-GTPase membrane association > RAB-GTPase geranylgeranyltransferase (RGT) complex > accessory component (1)
